Protein biosynthesis > ribosome biogenesis > small ribosomal subunit (SSU) > SSU proteome > component RPS23
Musa acuminata, MapMan bin assignment (PLAZA 5.0)

Identifier: 17.1.3.1.24
Parent bin: Protein biosynthesis > ribosome biogenesis > small ribosomal subunit (SSU) > SSU proteome

Genes assigned to this bin (7):
Ma02_g24920, Ma04_g17690, Ma10_g20410, Ma03_g01040, Ma05_g14700, Ma03_g01060, Ma02_g24810
